L-lysine degradation via saccharopine pathway in Eudyptes filholi

Class: Amino-acid degradation. Proteins placed by automatic annotation (unreviewed entries).

Sub-pathway: glutaryl-CoA from L-lysine
Step 1 of 6: saccharopine dehydrogenase (NADP(+), L-lysine-forming) (EC 1.5.1.8); saccharopine dehydrogenase (NAD(+), L-glutamate-forming) (EC 1.5.1.9). Genes: AASS (FQV13_0012203, A0A8K0BXW5)
  L-saccharopine + NADP(+) + H2O = L-lysine + 2-oxoglutarate + NADPH + H(+) [RHEA:19373]
  L-saccharopine + NAD(+) + H2O = (S)-2-amino-6-oxohexanoate + L-glutamate + NADH + H(+) [RHEA:24520]
